Glycerol degradation via glycerol kinase pathway in Streptomyces pacificus

Class: Polyol metabolism. Proteins placed by automatic annotation (unreviewed entries).

Sub-pathway: sn-glycerol 3-phosphate from glycerol
Step 1 of 1: glycerol kinase (EC 2.7.1.30). Genes: glpK (SCWH03_32680, A0A6A0AX84)
  glycerol + ATP = sn-glycerol 3-phosphate + ADP + H(+) [RHEA:21644]
